A KEGG organism pathway
Organism: Venturia canescens (Eukaryotes > Animals > Insects > Hymenoptera)
The steps and any description are KEGG's general ones. This genome's genes are matched to them by orthology.

## Interactions and regulation (reference wiring, genes placed by orthology)
- Key: -> activation, -| inhibition, => induced expression, =| repressed expression, --- binding, -+- dissociation, ..> indirect effect, -/- lost interaction, ... state change.
- PAN2 --- PAN3
- pAbp/122416587 [PABPC] --- 122409371 [TOB]/122412975 [TOB]/122413962 [TOB]
- pAbp/122416587 [PABPC] -> PAN3 (binding/association)
- pAbp/122416587 [PABPC] -> Pop2

## Genes
- Dcps (122410725): m7GpppX diphosphatase [K12584; EC 3.6.1.59]
- Csl4 (122406644): exosome complex component CSL4 [K07573]
- Naam (122410746): uncharacterized protein LOC122410746 [K03679]
- Rrp40 (122414580): exosome complex component RRP40 [K03681]
- 122406828: exosome complex component RRP43-like [K12586]
- 122417215: exosome complex component MTR3-like [K12587]
- Rrp42 (122409038): exosome complex exonuclease RRP42 [K12589]
- Ski6 (122407024): exosome complex component RRP41 [K11600]
- Rrp46 (122409490): exosome complex component RRP46 [K12590]
- Rrp45 (122406865): exosome complex component rrp45 isoform X1 [K03678]
- Dis3 (122414522): exosome complex exonuclease RRP44 [K12585; EC 3.1.13.-]
- Rrp6 (122409929): exosome component 10 [K12591; EC 3.1.13.-]
- Rrp47 (122415094): nuclear nucleic acid-binding protein C1D [K12592]
- Mpp6 (122410937): M-phase phosphoprotein 6 [K12593]
- 122417442: terminal nucleotidyltransferase 4B-like [K03514; EC 2.7.7.19]
- Mtr4 (122413413): exosome RNA helicase MTR4 [K12598; EC 5.6.2.6]
- tst (122409309): helicase SKI2W [K12599; EC 5.6.2.6]
- 122417777: tetratricopeptide repeat protein 37 [K12600]
- 122406893: WD repeat-containing protein 61 [K12602]
- twin (122419177): CCR4-NOT transcription complex subunit 6-like [K12603; EC 3.1.13.4]
- 122408919: CCR4-NOT transcription complex subunit 1-like [K12604]
- Not1 (122419151): CCR4-NOT transcription complex subunit 1 isoform X1 [K12604]
- Rga (122414218): CCR4-NOT transcription complex subunit 2 [K12605]
- Not3 (122414535): CCR4-NOT transcription complex subunit 3 isoform X1 [K12580]
- Cnot4 (122419350): alpha-protein kinase 1 isoform X1 [K10643; EC 2.3.2.27]
- Pop2 (122406370): CCR4-NOT transcription complex subunit 7 isoform X1 [K12581]
- Rcd-1 (122419465): CCR4-NOT transcription complex subunit 9 [K12606]
- Not10 (122413470): CCR4-NOT transcription complex subunit 10 isoform X1 [K12607]
- Rhau (122411737): ATP-dependent DNA/RNA helicase DHX36 [K14442; EC 5.6.2.6]
- 122409091: pre-piRNA 3'-exonuclease trimmer-like isoform X1 [K01148; EC 3.1.13.4]
- 122419069: poly(A)-specific ribonuclease PARN-like isoform X1 [K01148; EC 3.1.13.4]
- 122409371: protein Tob1 isoform X1 [K14443]
- 122412975: protein BTG2-like [K14443]
- 122413962: maternal B9.10 protein-like [K14443]
- pAbp (122416340): polyadenylate-binding protein [K13126]
- 122416587: polyadenylate-binding protein 4-like [K13126]
- PAN2 (122408612): PAN2-PAN3 deadenylation complex catalytic subunit PAN2 isoform X1 [K12571; EC 3.1.13.4]
- PAN3 (122417020): PAN2-PAN3 deadenylation complex subunit PAN3 [K12572]
- DCP1 (122408562): mRNA-decapping enzyme 1A [K12611; EC 3.-.-.-]
- DCP2 (122416478): m7GpppN-mRNA hydrolase [K12613; EC 3.6.1.62]
- me31B (122411925): ATP-dependent RNA helicase me31b [K12614; EC 5.6.2.7]
- Edc3 (122412968): enhancer of mRNA-decapping protein 3 [K12615]
- Patr-1 (122417290): protein PAT1 homolog 1 isoform X1 [K12617]
- pcm (122413930): 5'-3' exoribonuclease 1 [K12618; EC 3.1.13.-]
- Rat1 (122409295): 5'-3' exoribonuclease 2 homolog [K12619; EC 3.1.13.-]
- LSm1 (122407213): U6 snRNA-associated Sm-like protein LSm1 [K12620]
- 122409830: U6 snRNA-associated Sm-like protein LSm2 [K12621]
- LSm3 (122411618): U6 snRNA-associated Sm-like protein LSm3 [K12622]
- 122410843: U6 snRNA-associated Sm-like protein LSm4 [K12623]
- 122417646: U6 snRNA-associated Sm-like protein LSm5 [K12624]
- 122415086: U6 snRNA-associated Sm-like protein LSm6 [K12625]
- LSm7 (122408228): U6 snRNA-associated Sm-like protein LSm7 [K12626]
- 122407090: U6 snRNA-associated Sm-like protein LSm8 [K12627]
- Eno (122406960): enolase isoform X1 [K01689; EC 4.2.1.11]
- 122417253: enolase-like [K01689; EC 4.2.1.11]
- PNPase (122408724): polyribonucleotide nucleotidyltransferase 1, mitochondrial [K00962; EC 2.7.7.8]
- Pfk (122415747): ATP-dependent 6-phosphofructokinase isoform X1 [K00850; EC 2.7.1.11]
- Hsc70-5 (122406078): heat shock 70 kDa protein cognate 5 [K04043]
- 122415775: heat shock protein 60A-like [K04077; EC 5.6.1.7]

Name of this pathway: RNA degradation - Venturia canescens
KEGG pathway vcan03018
Class: Genetic Information Processing > Folding, sorting and degradation

The correct processing, quality control and turnover of cellular RNA molecules are critical to many aspects in the expression of genetic information. In eukaryotes, two major pathways of mRNA decay exist and both pathways are initiated by poly(A) shortening of the mRNA. In the 5' to 3' pathway, this is followed by decapping which then permits the 5' to 3' exonucleolytic degradation of transcripts. In the 3' to 5' pathway, the exosome, a large multisubunit complex, plays a key role. The exosome exists in archaeal cells, too. In bacteria, endoribonuclease E, a key enzyme involved in RNA decay and processing, organizes a protein complex called degradosome. RNase E or R interacts with the phosphate-dependent exoribonuclease polynucleotide phosphorylase, DEAD-box helicases, and additional factors in the RNA-degrading complex.
